A KEGG organism pathway
Organism: Nothobranchius furzeri (turquoise killifish) (Eukaryotes > Animals > Fishes > other Teleostei)
Genes are placed on KEGG's reference pathway by orthology. The organism may not use every step.

Reactions
(1R,2S)-Naphthalene 1,2-oxide => (1R)-Hydroxy-(2R)-glutathionyl-1,2-dihydronaphthalene. (1R,2S)-Naphthalene 1,2-oxide + Glutathione <=> (1R)-Hydroxy-(2R)-glutathionyl-1,2-dihydronaphthalene (R07002, EC 2.5.1.18). Catalysed by glutathione S-transferase: 107372906, mgst3a (107384389), gstt1a (107386086), gstt2 (107386181), 107390637, 107390786, 107391350, mgst3b (107392521), 107395686, gsta.1 (107395871), gstt1b (107397168); glutathione S-transferase kappa 1: gstk1 (107379432).
(1R,2S)-Naphthalene 1,2-oxide => 1,2-Dihydronaphthalene-1,2-diol. (1R,2S)-Naphthalene 1,2-oxide + H2O <=> 1,2-Dihydronaphthalene-1,2-diol (R07013, EC 3.3.2.9). Catalysed by microsomal epoxide hydrolase: ephx5 (107375461).
1,2-Dihydronaphthalene-1,2-diol => Naphthalene-1,2-diol. 1,2-Dihydronaphthalene-1,2-diol + NADP+ <=> Naphthalene-1,2-diol + NADPH + H+ (R07015, EC 1.3.1.20). Catalysed by dihydrodiol dehydrogenase / D-xylose 1-dehydrogenase (NADP): dhdh.2 (107381267), 107381268.
(1S,2R)-Naphthalene 1,2-oxide => (1R)-Glutathionyl-(2R)-hydroxy-1,2-dihydronaphthalene. (1S,2R)-Naphthalene 1,2-oxide + Glutathione <=> (1R)-Glutathionyl-(2R)-hydroxy-1,2-dihydronaphthalene (R07003, EC 2.5.1.18). Catalysed by glutathione S-transferase: 107372906, mgst3a, gstt1a, gstt2, 107390637, 107390786, 107391350, mgst3b, 107395686, gsta.1, gstt1b; glutathione S-transferase kappa 1: gstk1.
(1S,2R)-Naphthalene 1,2-oxide => (1S)-Hydroxy-(2S)-glutathionyl-1,2-dihydronaphthalene. (1S,2R)-Naphthalene 1,2-oxide + Glutathione <=> (1S)-Hydroxy-(2S)-glutathionyl-1,2-dihydronaphthalene (R07004, EC 2.5.1.18). Catalysed by glutathione S-transferase: 107372906, mgst3a, gstt1a, gstt2, 107390637, 107390786, 107391350, mgst3b, 107395686, gsta.1, gstt1b; glutathione S-transferase kappa 1: gstk1.
(1S,2R)-Naphthalene 1,2-oxide => 1,2-Dihydronaphthalene-1,2-diol. (1S,2R)-Naphthalene 1,2-oxide + H2O <=> 1,2-Dihydronaphthalene-1,2-diol (R07014, EC 3.3.2.9). Catalysed by microsomal epoxide hydrolase: ephx5.
1-Nitronaphthalene-7,8-oxide => 1-Nitro-7-hydroxy-8-glutathionyl-7,8-dihydronaphthalene. 1-Nitronaphthalene-7,8-oxide + Glutathione <=> 1-Nitro-7-hydroxy-8-glutathionyl-7,8-dihydronaphthalene (R07023, EC 2.5.1.18). Catalysed by glutathione S-transferase: 107372906, mgst3a, gstt1a, gstt2, 107390637, 107390786, 107391350, mgst3b, 107395686, gsta.1, gstt1b; glutathione S-transferase kappa 1: gstk1.
1-Nitronaphthalene-7,8-oxide => 1-Nitro-7-glutathionyl-8-hydroxy-7,8-dihydronaphthalene. 1-Nitronaphthalene-7,8-oxide + Glutathione <=> 1-Nitro-7-glutathionyl-8-hydroxy-7,8-dihydronaphthalene (R07024, EC 2.5.1.18). Catalysed by glutathione S-transferase: 107372906, mgst3a, gstt1a, gstt2, 107390637, 107390786, 107391350, mgst3b, 107395686, gsta.1, gstt1b; glutathione S-transferase kappa 1: gstk1.
1-Nitronaphthalene-5,6-oxide => 1-Nitro-5-hydroxy-6-glutathionyl-5,6-dihydronaphthalene. 1-Nitronaphthalene-5,6-oxide + Glutathione <=> 1-Nitro-5-hydroxy-6-glutathionyl-5,6-dihydronaphthalene (R07025, EC 2.5.1.18). Catalysed by glutathione S-transferase: 107372906, mgst3a, gstt1a, gstt2, 107390637, 107390786, 107391350, mgst3b, 107395686, gsta.1, gstt1b; glutathione S-transferase kappa 1: gstk1.
1-Nitronaphthalene-5,6-oxide => 1-Nitro-5-glutathionyl-6-hydroxy-5,6-dihydronaphthalene. 1-Nitronaphthalene-5,6-oxide + Glutathione <=> 1-Nitro-5-glutathionyl-6-hydroxy-5,6-dihydronaphthalene (R07026, EC 2.5.1.18). Catalysed by glutathione S-transferase: 107372906, mgst3a, gstt1a, gstt2, 107390637, 107390786, 107391350, mgst3b, 107395686, gsta.1, gstt1b; glutathione S-transferase kappa 1: gstk1.
1-Nitronaphthalene-5,6-oxide => 1-Nitro-5,6-dihydroxy-dihydronaphthalene. 1-Nitronaphthalene-5,6-oxide + H2O <=> 1-Nitro-5,6-dihydroxy-dihydronaphthalene (R07027, EC 3.3.2.9). Catalysed by microsomal epoxide hydrolase: ephx5.
Bromobenzene-3,4-oxide => 3,4-Dihydro-3-hydroxy-4-S-glutathionyl bromobenzene. Bromobenzene-3,4-oxide + Glutathione <=> 3,4-Dihydro-3-hydroxy-4-S-glutathionyl bromobenzene (R07069, EC 2.5.1.18). Catalysed by glutathione S-transferase: 107372906, mgst3a, gstt1a, gstt2, 107390637, 107390786, 107391350, mgst3b, 107395686, gsta.1, gstt1b; glutathione S-transferase kappa 1: gstk1.
Bromobenzene-3,4-oxide => Bromobenzene-3,4-dihydrodiol. Bromobenzene-3,4-oxide + H2O <=> Bromobenzene-3,4-dihydrodiol (R07071, EC 3.3.2.9). Catalysed by microsomal epoxide hydrolase: ephx5.
Bromobenzene-2,3-oxide => 2,3-Dihydro-2-S-glutathionyl-3-hydroxy bromobenzene. Bromobenzene-2,3-oxide + Glutathione <=> 2,3-Dihydro-2-S-glutathionyl-3-hydroxy bromobenzene (R07070, EC 2.5.1.18). Catalysed by glutathione S-transferase: 107372906, mgst3a, gstt1a, gstt2, 107390637, 107390786, 107391350, mgst3b, 107395686, gsta.1, gstt1b; glutathione S-transferase kappa 1: gstk1.
Bromobenzene-2,3-oxide => Bromobenzene-2,3-dihydrodiol. Bromobenzene-2,3-oxide + H2O <=> Bromobenzene-2,3-dihydrodiol (R07072, EC 3.3.2.9). Catalysed by microsomal epoxide hydrolase: ephx5.
Benzo[a]pyrene => Benzo[a]pyrene-4,5-oxide + Benzo[a]pyrene-9,10-oxide + Benzo[a]pyrene-7,8-oxide. Benzo[a]pyrene + NADPH + Oxygen + H+ <=> Benzo[a]pyrene-9,10-oxide + NADP+ + H2O (R07079, EC 1.14.14.1). Catalysed by cytochrome P450 family 1 subfamily B1: cyp1b1 (107375515).
Benzo[a]pyrene-7,8-oxide => Benzo[a]pyrene-7,8-dihydrodiol. Benzo[a]pyrene-7,8-oxide + H2O <=> Benzo[a]pyrene-7,8-dihydrodiol (R07082, EC 3.3.2.9). Catalysed by microsomal epoxide hydrolase: ephx5.
Benzo[a]pyrene-7,8-dihydrodiol => 7,8-Dihydro-7-hydroxy-8-S-glutathionyl-benzo[a]pyrene. Benzo[a]pyrene-7,8-dihydrodiol + Glutathione <=> 7,8-Dihydro-7-hydroxy-8-S-glutathionyl-benzo[a]pyrene + H2O (R07084, EC 2.5.1.18). Catalysed by glutathione S-transferase: 107372906, mgst3a, gstt1a, gstt2, 107390637, 107390786, 107391350, mgst3b, 107395686, gsta.1, gstt1b; glutathione S-transferase kappa 1: gstk1.
Benzo[a]pyrene-7,8-dihydrodiol => Benzo[a]pyrene-7,8-dihydrodiol-9,10-oxide. Benzo[a]pyrene-7,8-dihydrodiol + NADPH + Oxygen + H+ <=> Benzo[a]pyrene-7,8-dihydrodiol-9,10-oxide + NADP+ + H2O (R07085, EC 1.14.14.1). Catalysed by cytochrome P450 family 1 subfamily B1: cyp1b1.
9-Hydroxybenzo[a]pyrene => 9-Hydroxybenzo[a]pyrene-4,5-oxide. 9-Hydroxybenzo[a]pyrene + NADPH + Oxygen + H+ <=> 9-Hydroxybenzo[a]pyrene-4,5-oxide + NADP+ + H2O (R07087, EC 1.14.14.1). Catalysed by cytochrome P450 family 1 subfamily B1: cyp1b1.
Benzo[a]pyrene-4,5-oxide => 4,5-Dihydro-4-hydroxy-5-S-glutathionyl-benzo[a]pyrene. Benzo[a]pyrene-4,5-oxide + Glutathione <=> 4,5-Dihydro-4-hydroxy-5-S-glutathionyl-benzo[a]pyrene (R07083, EC 2.5.1.18). Catalysed by glutathione S-transferase: 107372906, mgst3a, gstt1a, gstt2, 107390637, 107390786, 107391350, mgst3b, 107395686, gsta.1, gstt1b; glutathione S-transferase kappa 1: gstk1.
Benzo[a]pyrene => Benzo[a]pyrene-4,5-oxide + Benzo[a]pyrene-9,10-oxide + Benzo[a]pyrene-7,8-oxide. Benzo[a]pyrene + NADPH + Oxygen + H+ <=> Benzo[a]pyrene-7,8-oxide + NADP+ + H2O (R07080, EC 1.14.14.1). Catalysed by cytochrome P450 family 1 subfamily B1: cyp1b1.
Benzo[a]pyrene => Benzo[a]pyrene-4,5-oxide + Benzo[a]pyrene-9,10-oxide + Benzo[a]pyrene-7,8-oxide. Benzo[a]pyrene + NADPH + Oxygen + H+ <=> Benzo[a]pyrene-4,5-oxide + NADP+ + H2O (R07081, EC 1.14.14.1). Catalysed by cytochrome P450 family 1 subfamily B1: cyp1b1.
2,2-Dichloroacetaldehyde => S-(2,2-Dichloro-1-hydroxy)ethyl glutathione. 2,2-Dichloroacetaldehyde + Glutathione <=> S-(2,2-Dichloro-1-hydroxy)ethyl glutathione (R07091, EC 2.5.1.18). Catalysed by glutathione S-transferase: 107372906, mgst3a, gstt1a, gstt2, 107390637, 107390786, 107391350, mgst3b, 107395686, gsta.1, gstt1b; glutathione S-transferase kappa 1: gstk1.
1,1-Dichloroethylene epoxide => 2-(S-Glutathionyl)acetyl chloride. 1,1-Dichloroethylene epoxide + Glutathione <=> 2-(S-Glutathionyl)acetyl chloride + Hydrochloric acid (R07092, EC 2.5.1.18). Catalysed by glutathione S-transferase: 107372906, mgst3a, gstt1a, gstt2, 107390637, 107390786, 107391350, mgst3b, 107395686, gsta.1, gstt1b; glutathione S-transferase kappa 1: gstk1.
2-(S-Glutathionyl)acetyl chloride => 2-(S-Glutathionyl)acetyl glutathione. 2-(S-Glutathionyl)acetyl chloride + Glutathione <=> 2-(S-Glutathionyl)acetyl glutathione + Hydrochloric acid (R07094, EC 2.5.1.18). Catalysed by glutathione S-transferase: 107372906, mgst3a, gstt1a, gstt2, 107390637, 107390786, 107391350, mgst3b, 107395686, gsta.1, gstt1b; glutathione S-transferase kappa 1: gstk1.
Chloroacetyl chloride => S-(2-Chloroacetyl)glutathione. Chloroacetyl chloride + Glutathione <=> S-(2-Chloroacetyl)glutathione + Hydrochloric acid (R07093, EC 2.5.1.18). Catalysed by glutathione S-transferase: 107372906, mgst3a, gstt1a, gstt2, 107390637, 107390786, 107391350, mgst3b, 107395686, gsta.1, gstt1b; glutathione S-transferase kappa 1: gstk1.
Chloral hydrate => Trichloroacetate. Chloral hydrate + NAD+ <=> Trichloroacetate + NADH + H+ (R07104, EC 1.2.1.5). Catalysed by aldehyde dehydrogenase (NAD(P)+): aldh3b1 (107391596), aldh3b4 (107393834).
Chloral hydrate => Trichloroethanol. Chloral hydrate + NADH + H+ <=> Trichloroethanol + NAD+ + H2O (R07105, EC 1.1.1.1). Catalysed by S-(hydroxymethyl)glutathione dehydrogenase / alcohol dehydrogenase: adh5 (107379637), 107392602, 107392604.
Trichloroethanol <=> Trichloroethanol glucuronide. Trichloroethanol + UDP-glucuronate <=> Trichloroethanol glucuronide + UDP (R07106, EC 2.4.1.17). Catalysed by glucuronosyltransferase: 107374531, 107374532, 107381274, 107384282, 107386290, 107386291, 107386292, 107386932, 107386933, 107386935, 107386936, 107390211.
Trichloroethene => S-(1,2-Dichlorovinyl)glutathione. Trichloroethene + Glutathione <=> S-(1,2-Dichlorovinyl)glutathione + Hydrochloric acid (R07100, EC 2.5.1.18). Catalysed by glutathione S-transferase: 107372906, mgst3a, gstt1a, gstt2, 107390637, 107390786, 107391350, mgst3b, 107395686, gsta.1, gstt1b; glutathione S-transferase kappa 1: gstk1.
2-Bromoacetaldehyde => S-(Formylmethyl)glutathione. 2-Bromoacetaldehyde + Glutathione <=> S-(Formylmethyl)glutathione + Hydrobromic acid (R07116, EC 2.5.1.18). Catalysed by glutathione S-transferase: 107372906, mgst3a, gstt1a, gstt2, 107390637, 107390786, 107391350, mgst3b, 107395686, gsta.1, gstt1b; glutathione S-transferase kappa 1: gstk1.
1,2-Dibromoethane => Glutathione episulfonium ion. 1,2-Dibromoethane + Glutathione + H+ <=> Glutathione episulfonium ion + 2 Hydrobromic acid (R07113, EC 2.5.1.18). Catalysed by glutathione S-transferase: 107372906, mgst3a, gstt1a, gstt2, 107390637, 107390786, 107391350, mgst3b, 107395686, gsta.1, gstt1b; glutathione S-transferase kappa 1: gstk1.
Aflatoxin B1-exo-8,9-epoxide => Aflatoxin B1exo-8,9-epoxide-GSH. Aflatoxin B1-exo-8,9-epoxide + Glutathione <=> Aflatoxin B1exo-8,9-epoxide-GSH (R09409, EC 2.5.1.18). Catalysed by glutathione S-transferase: 107372906, mgst3a, gstt1a, gstt2, 107390637, 107390786, 107391350, mgst3b, 107395686, gsta.1, gstt1b; glutathione S-transferase kappa 1: gstk1.
Aflatoxin B1-exo-8,9-epoxide => Aflatoxin B1 diol. Aflatoxin B1-exo-8,9-epoxide + H2O <=> Aflatoxin B1 diol (R09410, EC 3.3.2.9). Catalysed by microsomal epoxide hydrolase: ephx5.
Aflatoxin B1 dialdehyde <=> 1,2,3,4-Tetrahydro-alpha,7-dihydroxy-beta-(hydroxymethyl)-9-methoxy-3,4-dioxocyclopenta[c][1]benzopyran-6-propanal (R09412). Catalysed by aflatoxin B1 aldehyde reductase: akr7a3 (107385281).
1,2,3,4-Tetrahydro-alpha,7-dihydroxy-beta-(hydroxymethyl)-9-methoxy-3,4-dioxocyclopenta[c][1]benzopyran-6-propanal <=> 6-[2,3-Dihydroxy-1-(hydroxymethyl)propyl]-1,2-dihydro-7-hydroxy-9-methoxy-cyclopenta[c][1]benzopyran-3,4-dione (R09414). Catalysed by aflatoxin B1 aldehyde reductase: akr7a3.
Aflatoxin B1 dialdehyde <=> alpha-(1,2-Dihydroxyethyl)-1,2,3,4-tetrahydro-7-hydroxy-9-methoxy-3,4-dioxocyclopenta[c][1]benzopyran-6-acetaldehyde (R09413). Catalysed by aflatoxin B1 aldehyde reductase: akr7a3.
alpha-(1,2-Dihydroxyethyl)-1,2,3,4-tetrahydro-7-hydroxy-9-methoxy-3,4-dioxocyclopenta[c][1]benzopyran-6-acetaldehyde <=> 6-[2,3-Dihydroxy-1-(hydroxymethyl)propyl]-1,2-dihydro-7-hydroxy-9-methoxy-cyclopenta[c][1]benzopyran-3,4-dione (R09415). Catalysed by aflatoxin B1 aldehyde reductase: akr7a3.
7,12-Dimethylbenz[a]anthracene => 1a,11b-Dihydro-4,9-dimethylbenz[a]anthra[3,4-b]oxirene. 7,12-Dimethylbenz[a]anthracene + Oxygen + NADPH + H+ <=> 1a,11b-Dihydro-4,9-dimethylbenz[a]anthra[3,4-b]oxirene + H2O + NADP+ (R09416, EC 1.14.14.1). Catalysed by cytochrome P450 family 1 subfamily B1: cyp1b1.
1a,11b-Dihydro-4,9-dimethylbenz[a]anthra[3,4-b]oxirene => trans-3,4-Dihydro-3,4-dihydroxy-7,12-dimethylbenz[a]anthracene. 1a,11b-Dihydro-4,9-dimethylbenz[a]anthra[3,4-b]oxirene + H2O <=> trans-3,4-Dihydro-3,4-dihydroxy-7,12-dimethylbenz[a]anthracene (R09417, EC 3.3.2.9). Catalysed by microsomal epoxide hydrolase: ephx5.
trans-3,4-Dihydro-3,4-dihydroxy-7,12-dimethylbenz[a]anthracene => (1aalpha,2beta,3alpha,11calpha)-1a,2,3,11c-Tetrahydro-6,11-dimethylbenzo[6,7]phenanthro[3,4-b]oxirene-2,3-diol. trans-3,4-Dihydro-3,4-dihydroxy-7,12-dimethylbenz[a]anthracene + Oxygen + NADPH + H+ <=> (1aalpha,2beta,3alpha,11calpha)-1a,2,3,11c-Tetrahydro-6,11-dimethylbenzo[6,7]phenanthro[3,4-b]oxirene-2,3-diol + H2O + NADP+ (R09418, EC 1.14.14.1). Catalysed by cytochrome P450 family 1 subfamily B1: cyp1b1.
4-(N-Nitrosomethylamino)-1-(3-pyridyl)-1-butanone => 4-(Methylnitrosamino)-1-(3-pyridyl)-1-butanol. 4-(N-Nitrosomethylamino)-1-(3-pyridyl)-1-butanone + NADPH + H+ <=> 4-(Methylnitrosamino)-1-(3-pyridyl)-1-butanol + NADP+ (R09420, EC 1.1.1.146, 1.1.1.184). Catalysed by carbonyl reductase 1: 107376130, cbr1 (107376131); corticosteroid 11-beta-dehydrogenase isozyme 1: hsd11b1la (107393308), hsd11b1l (107393309).
Links 4-(Methylnitrosamino)-1-(3-pyridyl)-1-butanol and 4-(Methylnitrosamino)-1-(3-pyridyl)-1-butanol glucuronide. 4-(Methylnitrosamino)-1-(3-pyridyl)-1-butanol + UDP-glucuronate <=> 4-(Methylnitrosamino)-1-(3-pyridyl)-1-butanol glucuronide + UDP (R09426, EC 2.4.1.17). Catalysed by glucuronosyltransferase: 107374531, 107374532, 107381274, 107384282, 107386290, 107386291, 107386292, 107386932, 107386933, 107386935, 107386936, 107390211.
Links 4-(Methylnitrosamino)-1-(3-pyridyl)-1-butanol and NNAL-N-glucuronide. 4-(Methylnitrosamino)-1-(3-pyridyl)-1-butanol + UDP-glucuronate <=> NNAL-N-glucuronide + UDP (R09427, EC 2.4.1.17). Catalysed by glucuronosyltransferase: 107374531, 107374532, 107381274, 107384282, 107386290, 107386291, 107386292, 107386932, 107386933, 107386935, 107386936, 107390211.
7,12-Dimethylbenz[a]anthracene => 7,12-Dimethylbenz[a]anthracene 5,6-oxide. 7,12-Dimethylbenz[a]anthracene + Oxygen + NADPH + H+ <=> 7,12-Dimethylbenz[a]anthracene 5,6-oxide + H2O + NADP+ (R09442, EC 1.14.14.1). Catalysed by cytochrome P450 family 1 subfamily B1: cyp1b1.
7,12-Dimethylbenz[a]anthracene 5,6-oxide => trans-5,6-Dihydro-5,6-dihydroxy-7,12-dimethylbenz[a]anthracene. 7,12-Dimethylbenz[a]anthracene 5,6-oxide + H2O <=> trans-5,6-Dihydro-5,6-dihydroxy-7,12-dimethylbenz[a]anthracene (R09443, EC 3.3.2.9). Catalysed by microsomal epoxide hydrolase: ephx5.

The pathway described above: Metabolism of xenobiotics by cytochrome P450 - Nothobranchius furzeri (turquoise killifish)
KEGG pathway nfu00980
Class: Metabolism > Xenobiotics biodegradation and metabolism
